Organism: Zea mays CML322
Source: MaizeGDB_E2P2_CML322 E2P2 pathway table (computationally predicted pathway/genome database)

Steps:
1. (S)-(+)-allantoin [out] + H+ [out] => (S)-(+)-allantoin [in] + H+ [in] (location: inner membrane (sensu Gram-negative Bacteria))
   no enzyme is linked to this step in the database
2. (S)-(+)-allantoin + H2O => H+ + allantoate (EC 3.5.2.5)
   enzyme: allantoinase, encoded by Zm00025ab142120, Zm00025ab451250
3. 2 H+ + allantoate + H2O => (S)-ureidoglycine + ammonium + CO2 (EC 3.5.3.9)
   enzyme: allantoate deiminase, encoded by Zm00025ab404610
4. (S)-ureidoglycine + H2O => (S)-ureidoglycolate + ammonium (EC 3.5.3.26)
   enzyme: (S)-ureidoglycine aminohydrolase, encoded by Zm00025ab334330

Genes (4): Zm00025ab142120, Zm00025ab451250, Zm00025ab404610, Zm00025ab334330

The pathway described above is: allantoin degradation to ureidoglycolate II (ammonia producing)

Identifier: PWY-5698
Pathway class: Allantoin Degradation
Part of: allantoin degradation to glyoxylate II
Evidence in the reference record: experimental

Summary (from the reference record of this pathway):
Many organisms that degrade (S)-(+)-allantoin do so with the concomitant production of ammonia. There are two steps in which ammonia can form during allantoin degradation, and the first of them is the conversion of allantoate to (S)-ureidoglycolate by the enzyme allantoate amidohydrolase, which occurs via the intermediate a (-)-ureidoglycine. Other organisms can perform this conversion in a single step with production of urea (see allantoin degradation to ureidoglycolate I (urea producing)).
